MapMan bin: RNA processing > pre-mRNA splicing > U2-type-intron-specific major spliceosome > U5 small nuclear ribonucleoprotein particle (snRNP) > protein factor (snRNP40/U5-40kDa)
Species: Petunia axillaris
Database: MapMan bin assignment (PLAZA 5.0)
Identifier: 16.2.1.4.3
Parent bin: RNA processing > pre-mRNA splicing > U2-type-intron-specific major spliceosome > U5 small nuclear ribonucleoprotein particle (snRNP)

Genes assigned to this bin (1):
- Peaxi162Scf00883g00035
